Pag.B01G001564.1.v3.1
Organism: Populus alba x Populus glandulosa

Ligands in cell-cell communication lists:
- Pag.B12G001249.1.v3.1: listed by PlantPhoneDB; from orthologs